A KEGG organism pathway
Organism: Rhizobium indigoferae (Prokaryotes > Bacteria > Alphaproteobacteria > Rhizobium)
The steps and any description are KEGG's general ones. This genome's genes are matched to them by orthology.
Only part of this genome's gene assignments is listed here.

Reactions:
- 1-Hydroxymethylnaphthalene => 1-Naphthaldehyde. 1-Hydroxymethylnaphthalene + NAD+ <=> 1-Naphthaldehyde + NADH + H+ (R06917, EC 1.1.1.1). Catalysed by S-(hydroxymethyl)glutathione dehydrogenase / alcohol dehydrogenase: U5G49_002100.
- (2-Naphthyl)methanol => 2-Naphthaldehyde. (2-Naphthyl)methanol + NAD+ <=> 2-Naphthaldehyde + NADH + H+ (R06927, EC 1.1.1.1). Catalysed by S-(hydroxymethyl)glutathione dehydrogenase / alcohol dehydrogenase: U5G49_002100.

The pathway described above: Naphthalene degradation - Rhizobium indigoferae
KEGG pathway rif00626
Class: Metabolism > Xenobiotics biodegradation and metabolism
